L-proline biosynthesis in Enterococcus cecorum DSM 20682 = ATCC 43198

Class: Amino-acid biosynthesis. Proteins placed by automatic annotation (unreviewed entries).

Sub-pathway: L-glutamate 5-semialdehyde from L-glutamate
Step 1 of 2: glutamate 5-kinase (EC 2.7.2.11). Genes: proB (OMO_01843, S1RKN8)
  L-glutamate + ATP = L-glutamyl 5-phosphate + ADP [RHEA:14877]
Step 2 of 2: glutamate-5-semialdehyde dehydrogenase (EC 1.2.1.41). Genes: proA (OMO_01842, S1QXN9)
  L-glutamate 5-semialdehyde + phosphate + NADP(+) = L-glutamyl 5-phosphate + NADPH + H(+) [RHEA:19541]

Sub-pathway: L-proline from L-glutamate 5-semialdehyde
Step 1 of 1: pyrroline-5-carboxylate reductase (EC 1.5.1.2). Genes: proC (OMO_00421, S1RJE7)
  L-proline + NADP(+) = (S)-1-pyrroline-5-carboxylate + NADPH + 2 H(+) [RHEA:14109]
  L-proline + NAD(+) = (S)-1-pyrroline-5-carboxylate + NADH + 2 H(+) [RHEA:14105]
